Caffeine metabolism in Streptomyces flavogriseus (strain ATCC 33331 / DSM 40990 / IAF-45CD)
Subsystem of Path2Models BMID000000141976, a genome-scale metabolic model of Streptomyces flavogriseus (strain ATCC 33331 / DSM 40990 / IAF-45CD). It holds 1 reaction and 1 gene.
The model assigns no subsystems; reactions are grouped by the KEGG pathway of their KEGG reaction, so a group may be only a fragment of its pathway. Arrows are two-way because the pipeline did not curate directions.

1. R07981, EC 1.7.3.3
   2 H2O + 1,3,7-trimethyluric acid + dioxygen <=> CO(2) + hydrogen peroxide + 3,6,8-Trimethylallantoin  (intracellular)
   Genes: Sfla_1052